L-asparagine biosynthesis in Lactiplantibacillus fabifermentans DSM 21115

Class: Amino-acid biosynthesis. Proteins placed by automatic annotation (unreviewed entries).

Sub-pathway: L-asparagine from L-aspartate (ammonia route)
Step 1 of 1: aspartate--ammonia ligase (EC 6.3.1.1). Genes: asnA (DY78_GL001099, A0A0R2NPV0)
  L-aspartate + NH4(+) + ATP = L-asparagine + AMP + diphosphate + H(+) [RHEA:11372]
